Pathway: Other types of O-glycan biosynthesis - Streptomyces parvulus
KEGG pathway spav00514
Organism: Streptomyces parvulus (Prokaryotes > Bacteria > Actinomycetota > Streptomyces)
Projected from a reference pathway through KEGG orthologs, so not all of it need apply to this organism.
Class: Metabolism > Glycan biosynthesis and metabolism

O-linked glycosylation is the attachment of monosaccharides to the hydroxyl groups of amino acids, mostly serine and threonine, and is found in eukaryotes, archaea and bacteria. O-glycans exhibit diverse types of modifications where the innermost monosaccharide is N-acetylgalactosamine (map00512), mannose in mammals (map00515), and others (this map) including N-acetylglucosamine, fucose, glucose, galactose, mannose in yeast and arabinose in plants.

Reactions:
  Dolichyl phosphate D-mannose + [Protein]-L-serine <=> Dolichyl phosphate + G13027 (R07620, EC 2.4.1.109). Catalysed by dolichyl-phosphate-mannose-protein mannosyltransferase: Spa2297_13720.
